LPS lipid A biosynthesis in Domibacillus mangrovi

Class: Bacterial outer membrane biogenesis. Proteins placed by automatic annotation (unreviewed entries).

Member: glucosamine-1-phosphate N-acetyltransferase (EC 2.3.1.157); UDP-N-acetylglucosamine diphosphorylase (EC 2.7.7.23). Genes: glmU (BLL40_13570, A0A1Q5P0Q5)
  alpha-D-glucosamine 1-phosphate + acetyl-CoA = N-acetyl-alpha-D-glucosamine 1-phosphate + CoA + H(+) [RHEA:13725]
  N-acetyl-alpha-D-glucosamine 1-phosphate + UTP + H(+) = UDP-N-acetyl-alpha-D-glucosamine + diphosphate [RHEA:13509]
